A KEGG organism pathway
Organism: Mogibacterium neglectum (Prokaryotes > Bacteria > Clostridia > Mogibacterium)
Projected from a reference pathway through KEGG orthologs, so not all of it need apply to this organism.
Only part of this genome's gene assignments is listed here.

Reaction sequence 1 (genes listed for only part of it)
(1) Oxaloacetate => Phosphoenolpyruvate. Reaction R00431 or R00726 or R00341.
(2) Phosphoenolpyruvate <=> 2-Phospho-D-glycerate. 2-Phospho-D-glycerate <=> Phosphoenolpyruvate + H2O (R00658, EC 4.2.1.11). Catalysed by enolase 1/2/3: eno (QU661_04665).
(3) 2-Phospho-D-glycerate <=> 3-Phospho-D-glycerate (R01518, EC 5.4.2.12). Catalysed by 2,3-bisphosphoglycerate-independent phosphoglycerate mutase: gpmI (QU661_01030).
(4) 3-Phospho-D-glycerate <=> 3-Phospho-D-glyceroyl phosphate. Reaction R01512.
(5) 3-Phospho-D-glyceroyl phosphate <=> D-Glyceraldehyde 3-phosphate. D-Glyceraldehyde 3-phosphate + Orthophosphate + NAD+ <=> 3-Phospho-D-glyceroyl phosphate + NADH + H+ (R01061, EC 1.2.1.12). Catalysed by glyceraldehyde 3-phosphate dehydrogenase (phosphorylating): gap (QU661_04680), gap (QU661_05670).
(6) D-Glyceraldehyde 3-phosphate <=> Glycerone phosphate (R01015, EC 5.3.1.1). Catalysed by triosephosphate isomerase (TIM): tpiA (QU661_04670).
(7) Glycerone phosphate + D-Glyceraldehyde 3-phosphate <=> D-Fructose 1,6-bisphosphate. D-Fructose 1,6-bisphosphate <=> Glycerone phosphate + D-Glyceraldehyde 3-phosphate (R01068, EC 4.1.2.13). Catalysed by fructose-bisphosphate aldolase, class II: QU661_02185.
(8) D-Fructose 1,6-bisphosphate => D-Fructose 6-phosphate. D-Fructose 1,6-bisphosphate + H2O <=> D-Fructose 6-phosphate + Orthophosphate (R00762, EC 3.1.3.11). Catalysed by fructose-1,6-bisphosphatase III: QU661_06155.

Further reactions
* Pyruvate <=> Acetyl-CoA. 2 Reduced ferredoxin + Acetyl-CoA + CO2 + 2 H+ <=> 2 Oxidized ferredoxin + Pyruvate + CoA (R01196, EC 1.2.7.1, 1.2.7.11). Catalysed by 2-oxoglutarate/2-oxoacid ferredoxin oxidoreductase subunit alpha: vorB (QU661_02265); 2-oxoglutarate/2-oxoacid ferredoxin oxidoreductase subunit beta: QU661_02270; pyruvate-ferredoxin/flavodoxin oxidoreductase: nifJ (QU661_04110).
* Enzyme N6-(dihydrolipoyl)lysine <=> Enzyme N6-(lipoyl)lysine. Enzyme N6-(dihydrolipoyl)lysine + NAD+ <=> Enzyme N6-(lipoyl)lysine + NADH + H+ (R07618, EC 1.8.1.4). Catalysed by dihydrolipoyl dehydrogenase: lpdA (QU661_08030).
* Pyruvate <=> Phosphoenolpyruvate. ATP + Pyruvate + Orthophosphate <=> AMP + Phosphoenolpyruvate + Diphosphate (R00206, EC 2.7.9.1). Catalysed by pyruvate, orthophosphate dikinase: ppdK (QU661_05130).
* Acetyl-CoA => Acetate. ATP + Acetate + CoA <=> ADP + Acetyl-CoA + Orthophosphate (R00229, EC 6.2.1.13). Catalysed by acetate---CoA ligase (ADP-forming): QU661_02025, QU661_05665.

Name of this pathway: Glycolysis / Gluconeogenesis - Mogibacterium neglectum
KEGG pathway mnl00010
Class: Metabolism > Carbohydrate metabolism

Glycolysis is the process of converting glucose into pyruvate and generating small amounts of ATP (energy) and NADH (reducing power). It is a central pathway that produces important precursor metabolites: six-carbon compounds of glucose-6P and fructose-6P and three-carbon compounds of glycerone-P, glyceraldehyde-3P, glycerate-3P, phosphoenolpyruvate, and pyruvate. Acetyl-CoA, another important precursor metabolite, is produced by oxidative decarboxylation of pyruvate. When the enzyme genes of this pathway are examined in completely sequenced genomes, the reaction steps of three-carbon compounds from glycerone-P to pyruvate form a conserved core module, which is found in almost all organisms and which sometimes contains operon structures in bacterial genomes. Gluconeogenesis is a synthesis pathway of glucose from noncarbohydrate precursors. It is essentially a reversal of glycolysis with minor variations of alternative paths.

Modules complete in this genome
* Pyruvate oxidation, pyruvate => acetyl-CoA (M00307)
